Organism: Eucalyptus grandis
Source: PlantRegMap
Method: promoter scan with the factor's binding motif, no further support

Genes with the motif in their promoter (352):
Eucgr.A00047, Eucgr.A00238, Eucgr.A00406, Eucgr.A00502, Eucgr.A00522, Eucgr.A00628, Eucgr.A00992, Eucgr.A01070, Eucgr.A01094, Eucgr.A01095, Eucgr.A01355, Eucgr.A01430, Eucgr.A01440, Eucgr.A01444, Eucgr.A01470, Eucgr.A01904, Eucgr.A02069, Eucgr.A02104, Eucgr.A02344, Eucgr.A02409, Eucgr.A02631, Eucgr.A02712, Eucgr.A02778, Eucgr.A02888, Eucgr.A02944,
Eucgr.A02970, Eucgr.B00056, Eucgr.B00128, Eucgr.B00170, Eucgr.B00308, Eucgr.B00533, Eucgr.B00669, Eucgr.B00860, Eucgr.B01037, Eucgr.B01111, Eucgr.B01356, Eucgr.B01505, Eucgr.B01511, Eucgr.B01629, Eucgr.B01633, Eucgr.B01813, Eucgr.B02099, Eucgr.B02282, Eucgr.B02301, Eucgr.B02326, Eucgr.B02362, Eucgr.B02456, Eucgr.B02460, Eucgr.B02553, Eucgr.B02554,
Eucgr.B02610, Eucgr.B02809, Eucgr.B02815, Eucgr.B02944, Eucgr.B03106, Eucgr.B03334, Eucgr.B03392, Eucgr.B03756, Eucgr.B03774, Eucgr.B03802, Eucgr.B03961, Eucgr.B03999, Eucgr.C00136, Eucgr.C00218, Eucgr.C00221, Eucgr.C00336, Eucgr.C00337, Eucgr.C00343, Eucgr.C00481, Eucgr.C00607, Eucgr.C00712, Eucgr.C00714, Eucgr.C00804, Eucgr.C00940, Eucgr.C00947,
Eucgr.C01076, Eucgr.C01246, Eucgr.C01355, Eucgr.C01883, Eucgr.C01905, Eucgr.C02185, Eucgr.C02304, Eucgr.C02333, Eucgr.C02517, Eucgr.C02723, Eucgr.C02778, Eucgr.C02780, Eucgr.C02885, Eucgr.C02957, Eucgr.C03320, Eucgr.C03569, Eucgr.C03817, Eucgr.C03852, Eucgr.C04011, Eucgr.C04024, Eucgr.C04028, Eucgr.C04040, Eucgr.C04148, Eucgr.D00032, Eucgr.D00187,
Eucgr.D00304, Eucgr.D00518, Eucgr.D00535, Eucgr.D00817, Eucgr.D01171, Eucgr.D01350, Eucgr.D01627, Eucgr.D01691, Eucgr.D01739, Eucgr.D01926, Eucgr.D02012, Eucgr.D02099, Eucgr.D02283, Eucgr.D02302, Eucgr.D02348, Eucgr.D02370, Eucgr.D02520, Eucgr.D02540, Eucgr.D02626, Eucgr.E00158, Eucgr.E00472, Eucgr.E00492, Eucgr.E00504, Eucgr.E00519, Eucgr.E00595,
Eucgr.E00743, Eucgr.E00818, Eucgr.E00970, Eucgr.E01262, Eucgr.E01368, Eucgr.E01843, Eucgr.E02120, Eucgr.E02358, Eucgr.E02401, Eucgr.E02802, Eucgr.E03542, Eucgr.E03686, Eucgr.E03946, Eucgr.F00098, Eucgr.F00161, Eucgr.F00414, Eucgr.F00621, Eucgr.F00681, Eucgr.F00737, Eucgr.F00760, Eucgr.F00809, Eucgr.F01077, Eucgr.F01575, Eucgr.F01589, Eucgr.F01644,
Eucgr.F01658, Eucgr.F01700, Eucgr.F01802, Eucgr.F01872, Eucgr.F01987, Eucgr.F02133, Eucgr.F02167, Eucgr.F02223, Eucgr.F02346, Eucgr.F02378, Eucgr.F02545, Eucgr.F02612, Eucgr.F02646, Eucgr.F02729, Eucgr.F02981, Eucgr.F03130, Eucgr.F03579, Eucgr.F03624, Eucgr.F03896, Eucgr.F03952, Eucgr.F04044, Eucgr.F04070, Eucgr.F04462, Eucgr.G00067, Eucgr.G00083,
Eucgr.G00209, Eucgr.G00666, Eucgr.G00688, Eucgr.G00898, Eucgr.G00935, Eucgr.G00954, Eucgr.G01078, Eucgr.G01082, Eucgr.G01083, Eucgr.G01499, Eucgr.G02158, Eucgr.G02234, Eucgr.G02346, Eucgr.G02361, Eucgr.G02553, Eucgr.G02556, Eucgr.G02583, Eucgr.G02832, Eucgr.G02923, Eucgr.G03008, Eucgr.G03147, Eucgr.G03259, Eucgr.G03293, Eucgr.G03364, Eucgr.G03372,
Eucgr.G03412, Eucgr.H00204, Eucgr.H00548, Eucgr.H00665, Eucgr.H00666, Eucgr.H00679, Eucgr.H00923, Eucgr.H00971, Eucgr.H01044, Eucgr.H01110, Eucgr.H01192, Eucgr.H01270, Eucgr.H01461, Eucgr.H01711, Eucgr.H01728, Eucgr.H01853, Eucgr.H02016, Eucgr.H02056, Eucgr.H02089, Eucgr.H02177, Eucgr.H02324, Eucgr.H02335, Eucgr.H02492, Eucgr.H02856, Eucgr.H03170,
Eucgr.H03285, Eucgr.H03446, Eucgr.H04013, Eucgr.H04028, Eucgr.H04234, Eucgr.H04435, Eucgr.H04484, Eucgr.H04500, Eucgr.H04808, Eucgr.H04812, Eucgr.I00037, Eucgr.I00231, Eucgr.I00636, Eucgr.I00974, Eucgr.I01081, Eucgr.I01121, Eucgr.I01227, Eucgr.I01228, Eucgr.I01362, Eucgr.I01401, Eucgr.I01476, Eucgr.I01563, Eucgr.I01724, Eucgr.I01843, Eucgr.I02043,
Eucgr.I02327, Eucgr.I02486, Eucgr.I02671, Eucgr.I02700, Eucgr.I02728, Eucgr.I02743, Eucgr.J00346, Eucgr.J00353, Eucgr.J00513, Eucgr.J00539, Eucgr.J00708, Eucgr.J00712, Eucgr.J00784, Eucgr.J00845, Eucgr.J01044, Eucgr.J01094, Eucgr.J01351, Eucgr.J01355, Eucgr.J01394, Eucgr.J01397, Eucgr.J01499, Eucgr.J01553, Eucgr.J01569, Eucgr.J01576, Eucgr.J01578,
Eucgr.J01580, Eucgr.J01586, Eucgr.J01601, Eucgr.J01657, Eucgr.J01825, Eucgr.J01933, Eucgr.J01966, Eucgr.J01994, Eucgr.J02029, Eucgr.J02035, Eucgr.J02092, Eucgr.J02134, Eucgr.J02154, Eucgr.J02432, Eucgr.J02492, Eucgr.J02528, Eucgr.J02585, Eucgr.J02949, Eucgr.J02978, Eucgr.J02983, Eucgr.J03062, Eucgr.J03066, Eucgr.J03117, Eucgr.J03133, Eucgr.J03193,
Eucgr.K00145, Eucgr.K00279, Eucgr.K00468, Eucgr.K00540, Eucgr.K00547, Eucgr.K00553, Eucgr.K00579, Eucgr.K00665, Eucgr.K00666, Eucgr.K00767, Eucgr.K00924, Eucgr.K01040, Eucgr.K01089, Eucgr.K01367, Eucgr.K01386, Eucgr.K01417, Eucgr.K01501, Eucgr.K01823, Eucgr.K02232, Eucgr.K02722, Eucgr.K02891, Eucgr.K02906, Eucgr.K03005, Eucgr.K03325, Eucgr.K03384,
Eucgr.K03428, Eucgr.K03521, Eucgr.K03556, Eucgr.K03611, Eucgr.L00148, Eucgr.L00149, Eucgr.L00174, Eucgr.L00238, Eucgr.L00641, Eucgr.L00887, Eucgr.L01056, Eucgr.L01069, Eucgr.L01106, Eucgr.L01230, Eucgr.L01365, Eucgr.L01551, Eucgr.L01822, Eucgr.L01869, Eucgr.L02411, Eucgr.L02713, Eucgr.L02813, Eucgr.L03153, Eucgr.L03161, Eucgr.L03283, Eucgr.L03464,
Eucgr.L03679, Eucgr.L03753

Regulon: Eucgr.F02223 targets
